Ribosome 50S subunit in Lentibacillus amyloliquefaciens LAM0015

Genome GCF_001307805.1 (Bacilli); 33 of 33 orthologous groups present.

- RplA, Ribosomal protein L1 (COG0081): AOX59_RS12920 (WP_068446142.1, 231 aa)
- RplB, Ribosomal protein L2 (COG0090): AOX59_RS12845 (WP_068446113.1, 279 aa)
- RplC, Ribosomal protein L3 (COG0087): AOX59_RS12860 (WP_068446119.1, 209 aa)
- RplD, Ribosomal protein L4 (COG0088): AOX59_RS12855 (WP_068446116.1, 208 aa)
- RplE, Ribosomal protein L5 (COG0094): AOX59_RS12800 (WP_068446095.1, 179 aa)
- RplF, Ribosomal protein L6P/L9E (COG0097): AOX59_RS12785 (WP_068446088.1, 178 aa)
- RplI, Ribosomal protein L9 (COG0359): AOX59_RS13880 (WP_068446442.1, 148 aa)
- RplJ, Ribosomal protein L10 (COG0244): AOX59_RS12915 (WP_068446139.1, 168 aa)
- RplK, Ribosomal protein L11 (COG0080): AOX59_RS12925 (WP_068446145.1, 141 aa)
- RplL, Ribosomal protein L7/L12 (COG0222): AOX59_RS12910 (WP_068446138.1, 121 aa)
- RplM, Ribosomal protein L13 (COG0102): AOX59_RS12695 (WP_068446061.1, 145 aa)
- RplN, Ribosomal protein L14 (COG0093): AOX59_RS12810 (WP_068446099.1, 122 aa)
- RplO, Ribosomal protein L15 (COG0200): AOX59_RS12765 (WP_068446081.1, 146 aa)
- RplP, Ribosomal protein L16/L10AE (COG0197): AOX59_RS12825 (WP_068446104.1, 144 aa)
- RplQ, Ribosomal protein L17 (COG0203): AOX59_RS12720 (WP_068446070.1, 117 aa)
- RplR, Ribosomal protein L18 (COG0256): AOX59_RS12780 (WP_068446087.1, 120 aa)
- RplS, Ribosomal protein L19 (COG0335): AOX59_RS01825 (WP_068441010.1, 114 aa)
- RplT, Ribosomal protein L20 (COG0292): AOX59_RS06700 (WP_068443623.1, 118 aa)
- RplU, Ribosomal protein L21 (COG0261): AOX59_RS06030 (WP_068443249.1, 102 aa)
- RplV, Ribosomal protein L22 (COG0091): AOX59_RS12835 (WP_068446109.1, 113 aa)
- RplW, Ribosomal protein L23 (COG0089): AOX59_RS12850 (WP_068446114.1, 95 aa)
- RplX, Ribosomal protein L24 (COG0198): AOX59_RS12805 (WP_068446097.1, 103 aa)
- RplY, Ribosomal protein L25 (general stress protein Ctc) (COG1825): AOX59_RS13225 (WP_068446210.1, 212 aa)
- RpmA, Ribosomal protein L27 (COG0211): AOX59_RS06020 (WP_068443243.1, 96 aa)
- RpmB, Ribosomal protein L28 (COG0227): AOX59_RS01710 (WP_068440940.1, 62 aa)
- RpmC, Ribosomal protein L29 (COG0255): AOX59_RS12820 (WP_068446102.1, 66 aa)
- RpmD, Ribosomal protein L30/L7E (COG1841): AOX59_RS12770 (WP_068446082.1, 60 aa)
- RpmE, Ribosomal protein L31 (COG0254): AOX59_RS15635 (WP_068446826.1, 81 aa)
- RpmF, Ribosomal protein L32 (COG0333): AOX59_RS01415 (WP_068440794.1, 58 aa)
- RpmG, Ribosomal protein L33 (COG0267): AOX59_RS05390 (WP_010530995.1, 49 aa), AOX59_RS19270 (WP_082684206.1, 48 aa)
- RpmH, Ribosomal protein L34 (COG0230): AOX59_RS13745 (WP_068446399.1, 44 aa)
- RpmI, Ribosomal protein L35 (COG0291): AOX59_RS06705 (WP_068443626.1, 65 aa)
- RpmJ, Ribosomal protein L36 (COG0257): AOX59_RS12740 (WP_068446074.1, 37 aa)
